Organism: Certhia brachydactyla. Proteins placed by automatic annotation (unreviewed entries).

Sub-pathway: CTP from UDP
Step 2 of 2: CTP synthase (glutamine hydrolyzing) (EC 6.3.4.2). Genes: Ctps1 (CERBRA_R10339, A0A7L1VW93), Ctps2 (CERBRA_R06561, A0A7L1WS47)
  UTP + L-glutamine + ATP + H2O = CTP + L-glutamate + ADP + phosphate + 2 H(+) [RHEA:26426]

Pathway: CTP biosynthesis via de novo pathway (pyrimidine metabolism) in Certhia brachydactyla.
